Urea degradation in Penicillium polonicum

Class: Nitrogen metabolism. Proteins placed by automatic annotation (unreviewed entries).

Sub-pathway: CO(2) and NH(3) from urea (urease route)
Step 1 of 1: urease (EC 3.5.1.5). Genes: PENPOL_c016G09371 (A0A1V6NAK2), PENPOL_c007G02724 (A0A1V6NJ11)
  urea + 2 H2O + H(+) = hydrogencarbonate + 2 NH4(+) [RHEA:20557]
